# Vesicle trafficking > Golgi-ER retrograde trafficking > Coat protein I (COPI) coatomer machinery > coat protein complex > subunit beta2

Organism: Trochodendron aralioides
Source: MapMan bin assignment (PLAZA 5.0)

Genes assigned to this bin (3):
- TAR624G1338
- TAR636G0456
- TAR383G0836

Identifier: 22.2.1.1.2
Parent bin: Vesicle trafficking > Golgi-ER retrograde trafficking > Coat protein I (COPI) coatomer machinery > coat protein complex
